# RNA biosynthesis > transcriptional regulation > transcriptional repression

Organism: Oryza sativa Kitaake
Source: MapMan bin assignment (PLAZA 5.0)

RNA biosynthesis > transcriptional regulation > transcriptional repression > transcriptional co-repressor (TPL/TPR) (3):
OsKitaake08g041200, OsKitaake01g107100, OsKitaake03g114900

RNA biosynthesis > transcriptional regulation > transcriptional repression > transcriptional co-repressor (ECAP) (1):
OsKitaake06g177900

RNA biosynthesis > transcriptional regulation > transcriptional repression > transcriptional co-repressor (AFP/NINJA) (3):
- OsKitaake03g088200
- OsKitaake05g259700
- OsKitaake07g220000

RNA biosynthesis > transcriptional regulation > transcriptional repression > transcriptional repressor (TIE/SPL) (6):
- OsKitaake01g092300
- OsKitaake05g203900
- OsKitaake05g260100
- OsKitaake01g079300
- OsKitaake03g196700
- OsKitaake01g277600

RNA biosynthesis > transcriptional regulation > transcriptional repression > transcriptional repressor (NF-X1) (2):
- OsKitaake06g102500
- OsKitaake01g041500

RNA biosynthesis > transcriptional regulation > transcriptional repression > LEUNIG-SEUSS repressor complex (9):
OsKitaake01g054700, OsKitaake03g423800, OsKitaake11g067500, OsKitaake06g016200, OsKitaake01g237700, OsKitaake01g237600, OsKitaake11g067600, OsKitaake02g380400, OsKitaake04g193400

Identifier: 15.5.51
Parent bin: RNA biosynthesis > transcriptional regulation
Child terms with annotated genes: RNA biosynthesis > transcriptional regulation > transcriptional repression > transcriptional co-repressor (TPL/TPR) (3); RNA biosynthesis > transcriptional regulation > transcriptional repression > transcriptional co-repressor (ECAP) (1); RNA biosynthesis > transcriptional regulation > transcriptional repression > transcriptional co-repressor (AFP/NINJA) (3); RNA biosynthesis > transcriptional regulation > transcriptional repression > transcriptional repressor (TIE/SPL) (6); RNA biosynthesis > transcriptional regulation > transcriptional repression > transcriptional repressor (NF-X1) (2); RNA biosynthesis > transcriptional regulation > transcriptional repression > LEUNIG-SEUSS repressor complex (9)
